Organism: Jiangella alba. Proteins placed by automatic annotation (unreviewed entries).

Sub-pathway: AMP from IMP
Step 1 of 2: adenylosuccinate synthase (EC 6.3.4.4). Genes: purA (SAMN04488561_5221, A0A1H5PSE9)
  IMP + L-aspartate + GTP = N(6)-(1,2-dicarboxyethyl)-AMP + GDP + phosphate + 2 H(+) [RHEA:15753]
Step 2 of 2: adenylosuccinate lyase (EC 4.3.2.2). Genes: SAMN04488561_4218 (A0A1H5PEX3)
  (2S)-2-[5-amino-1-(5-phospho-beta-D-ribosyl)imidazole-4-carboxamido]succinate = 5-amino-1-(5-phospho-beta-D-ribosyl)imidazole-4-carboxamide + fumarate [RHEA:23920]
  N(6)-(1,2-dicarboxyethyl)-AMP = fumarate + AMP [RHEA:16853]

Pathway: AMP biosynthesis via de novo pathway (purine metabolism) in Jiangella alba.
